A KEGG organism pathway
Organism: Georgenia yuyongxinii (Prokaryotes > Bacteria > Actinomycetota > Georgenia)
Genes are placed on KEGG's reference pathway by orthology. The organism may not use every step.

[Reaction sequence 1]
1) L-Glutamate => 4-Aminobutanoate. L-Glutamate <=> 4-Aminobutanoate + CO2 (R00261, EC 4.1.1.15). Catalysed by glutamate decarboxylase: FE374_12430.
2) 4-Aminobutanoate <=> Succinate semialdehyde. 4-Aminobutanoate + 2-Oxoglutarate <=> Succinate semialdehyde + L-Glutamate (R01648, EC 2.6.1.19). Catalysed by 4-aminobutyrate aminotransferase / (S)-3-amino-2-methylpropionate transaminase / 5-aminovalerate transaminase: gabT (FE374_10710).
3) Succinate semialdehyde => Succinate. Succinate semialdehyde + NAD+ + H2O <=> Succinate + NADH + H+ (R00713, EC 1.2.1.16). Catalysed by succinate-semialdehyde dehydrogenase / glutarate-semialdehyde dehydrogenase: FE374_03845, FE374_10700. Alternatively: Succinate semialdehyde + NADP+ + H2O <=> Succinate + NADPH + H+ (R00714, EC 1.2.1.16, 1.2.1.79). Catalysed by succinate-semialdehyde dehydrogenase / glutarate-semialdehyde dehydrogenase: FE374_03845, FE374_10700.

[Further reactions]
- L-Glutamate <=> Ammonia + 2-Oxoglutarate. L-Glutamate + NAD+ + H2O <=> 2-Oxoglutarate + Ammonia + NADH + H+ (R00243, EC 1.4.1.2, 1.4.1.3). Catalysed by glutamate dehydrogenase (NAD(P)+): FE374_10705, FE374_14770; glutamate dehydrogenase: FE374_11955.
- L-Glutamate <=> Ammonia + 2-Oxoglutarate. L-Glutamate + NADP+ + H2O <=> 2-Oxoglutarate + Ammonia + NADPH + H+ (R00248, EC 1.4.1.13, 1.4.1.3, 1.4.1.4). Catalysed by glutamate dehydrogenase (NAD(P)+): FE374_10705, FE374_14770; glutamate dehydrogenase (NADP+): FE374_16975; glutamate synthase (NADPH) large chain: gltB (FE374_07500); glutamate synthase (NADPH) small chain: FE374_07505.
- L-Glutamine + 2-Oxoglutarate => L-Glutamate. 2 L-Glutamate + NADP+ <=> L-Glutamine + 2-Oxoglutarate + NADPH + H+ (R00114, EC 1.4.1.13). Catalysed by glutamate synthase (NADPH) large chain: gltB; glutamate synthase (NADPH) small chain: FE374_07505.
- L-Glutamate => L-Glutamine. ATP + L-Glutamate + Ammonia <=> ADP + Orthophosphate + L-Glutamine (R00253, EC 6.3.1.2). Catalysed by glutamine synthetase: glnA (FE374_09565), glnA (FE374_09595).
- L-Glutamine => Ammonia + L-Glutamate. L-Glutamine + H2O <=> L-Glutamate + Ammonia (R00256, EC 3.5.1.2, 6.3.5.5). Catalysed by carbamoyl-phosphate synthase large subunit: carB (FE374_09945); carbamoyl-phosphate synthase small subunit: carA (FE374_09950); phosphoribosylformylglycinamidine synthase subunit PurQ / glutaminase: purQ (FE374_17110).
- L-Glutamine => Carbamoyl phosphate. 2 ATP + L-Glutamine + HCO3- + H2O <=> 2 ADP + Orthophosphate + L-Glutamate + Carbamoyl phosphate (R00575, EC 6.3.5.5). Catalysed by carbamoyl-phosphate synthase large subunit: carB; carbamoyl-phosphate synthase small subunit: carA.
- L-Glutamine => D-Glucosamine 6-phosphate. L-Glutamine + D-Fructose 6-phosphate <=> L-Glutamate + D-Glucosamine 6-phosphate (R00768, EC 2.6.1.16). Catalysed by glutamine---fructose-6-phosphate transaminase (isomerizing): glmS (FE374_15580).
- L-Glutamine => 5-Phosphoribosylamine. 5-Phosphoribosylamine + Diphosphate + L-Glutamate <=> L-Glutamine + 5-Phospho-alpha-D-ribose 1-diphosphate + H2O (R01072, EC 2.4.2.14). Catalysed by amidophosphoribosyltransferase: FE374_16935.
- (S)-1-Pyrroline-5-carboxylate <=> L-Glutamate. (S)-1-Pyrroline-5-carboxylate + NAD+ + 2 H2O <=> L-Glutamate + NADH + H+ (R00707, EC 1.2.1.88). Catalysed by RHH-type transcriptional regulator, proline utilization regulon repressor / proline dehydrogenase / delta 1-pyrroline-5-carboxylate dehydrogenase: FE374_12875.
- (S)-1-Pyrroline-5-carboxylate <=> L-Glutamate. (S)-1-Pyrroline-5-carboxylate + NADP+ + 2 H2O <=> L-Glutamate + NADPH + H+ (R00708, EC 1.2.1.88). Catalysed by RHH-type transcriptional regulator, proline utilization regulon repressor / proline dehydrogenase / delta 1-pyrroline-5-carboxylate dehydrogenase: FE374_12875.
- L-Aspartate <=> Oxaloacetate. L-Aspartate + 2-Oxoglutarate <=> Oxaloacetate + L-Glutamate (R00355, EC 2.6.1.1). Catalysed by aspartate aminotransferase: FE374_16005.
- L-Asparagine => L-Aspartate. L-Asparagine + H2O <=> L-Aspartate + Ammonia (R00485, EC 3.5.1.1). Catalysed by L-asparaginase: FE374_04540, FE374_14425.
- L-Aspartate => N6-(1,2-Dicarboxyethyl)-AMP. GTP + IMP + L-Aspartate <=> GDP + Orthophosphate + N6-(1,2-Dicarboxyethyl)-AMP (R01135, EC 6.3.4.4). Catalysed by adenylosuccinate synthase: FE374_17215.
- N6-(1,2-Dicarboxyethyl)-AMP => Fumarate. N6-(1,2-Dicarboxyethyl)-AMP <=> Fumarate + AMP (R01083, EC 4.3.2.2). Catalysed by adenylosuccinate lyase: purB (FE374_18050).
- L-Aspartate => N-Carbamoyl-L-aspartate. Carbamoyl phosphate + L-Aspartate <=> Orthophosphate + N-Carbamoyl-L-aspartate (R01397, EC 2.1.3.2). Catalysed by aspartate carbamoyltransferase catalytic subunit: FE374_09960.
- L-Aspartate => N-(L-Arginino)succinate. ATP + L-Citrulline + L-Aspartate <=> AMP + Diphosphate + N-(L-Arginino)succinate (R01954, EC 6.3.4.5). Catalysed by argininosuccinate synthase: FE374_06850.
- N-(L-Arginino)succinate => Fumarate. N-(L-Arginino)succinate <=> Fumarate + L-Arginine (R01086, EC 4.3.2.1). Catalysed by argininosuccinate lyase: argH (FE374_06870).

[Compounds on the reference map, across all species]
Ammonia; Pyruvate; L-Glutamate; 2-Oxoglutarate; Oxaloacetate; L-Alanine; Succinate; L-Aspartate; L-Glutamine; Fumarate; L-Asparagine; Citrate; Carbamoyl phosphate; Succinate semialdehyde; 4-Aminobutanoate; D-Glucosamine 6-phosphate; D-Aspartate; N-Carbamoyl-L-aspartate; 2-Oxoglutaramate; N-Acetyl-L-aspartate; 2-Oxosuccinamate; 5-Phosphoribosylamine; N-(L-Arginino)succinate; N6-(1,2-Dicarboxyethyl)-AMP; (S)-1-Pyrroline-5-carboxylate; N-Acetylaspartylglutamate; beta-Citryl-L-glutamate; N-Acetylaspartylglutamylglutamate

Name of this pathway: Alanine, aspartate and glutamate metabolism - Georgenia yuyongxinii
KEGG pathway gyu00250
Class: Metabolism > Amino acid metabolism

[Modules complete in this genome]
- GABA (gamma-Aminobutyrate) shunt (M00027)

[Related pathways]
- Glycolysis / Gluconeogenesis; Citrate cycle (TCA cycle); Arginine biosynthesis; Purine metabolism; Pyrimidine metabolism; Glycine, serine and threonine metabolism; Monobactam biosynthesis; Lysine biosynthesis; Arginine and proline metabolism; Histidine metabolism; beta-Alanine metabolism; Cyanoamino acid metabolism; D-Amino acid metabolism; Glutathione metabolism; Amino sugar and nucleotide sugar metabolism; Pyruvate metabolism; Glyoxylate and dicarboxylate metabolism; Butanoate metabolism; C5-Branched dibasic acid metabolism; Nicotinate and nicotinamide metabolism; Pantothenate and CoA biosynthesis; Porphyrin metabolism; Nitrogen metabolism
